Pentose phosphate pathway in Vreelandella zhuhanensis

Class: Carbohydrate degradation. Proteins placed by automatic annotation (unreviewed entries).

Sub-pathway: D-ribose 5-phosphate from D-ribulose 5-phosphate (non-oxidative stage)
Step 1 of 1: ribose-5-phosphate isomerase (EC 5.3.1.6). Genes: rpiA (GPM19_13380, A0A7X3H277)
  aldehydo-D-ribose 5-phosphate = D-ribulose 5-phosphate [RHEA:14657]

Sub-pathway: D-glyceraldehyde 3-phosphate and beta-D-fructose 6-phosphate from D-ribose 5-phosphate and D-xylulose 5-phosphate (non-oxidative stage)
Step 2 of 3: transaldolase (EC 2.2.1.2). Genes: tal (GPM19_06155, A0A7X3GZK7)
  D-sedoheptulose 7-phosphate + D-glyceraldehyde 3-phosphate = D-erythrose 4-phosphate + beta-D-fructose 6-phosphate [RHEA:17053]

Sub-pathway: D-ribulose 5-phosphate from D-glucose 6-phosphate (oxidative stage)
Step 1 of 3: glucose-6-phosphate dehydrogenase (NADP(+)) (EC 1.1.1.49); glucose-6-phosphate dehydrogenase [NAD(P)(+)] (EC 1.1.1.363). Genes: zwf (GPM19_10040, A0A7X3KRZ0)
  D-glucose 6-phosphate + NADP(+) = 6-phospho-D-glucono-1,5-lactone + NADPH + H(+) [RHEA:15841]
Step 2 of 3: 6-phosphogluconolactonase (EC 3.1.1.31). Genes: pgl (GPM19_13230, A0A7X3KR35)
  6-phospho-D-glucono-1,5-lactone + H2O = 6-phospho-D-gluconate + H(+) [RHEA:12556]
